One subsystem of EMBL GEMs Aerococcus urinae CCUG36881, a genome-scale metabolic model of Aerococcus urinae CCUG36881: 14 reactions and 10 genes.
The model file names no subsystems; reactions are grouped by the subsystem or pathway that their identifiers have in BiGG, VMH, KEGG or MetaCyc, so a group may be only a fragment of its pathway.

1. Anthranilate synthase, EC 4.1.3.27
   Chorismate + L-Glutamine → Anthranilate + L-Glutamate + H+ + Pyruvate  (cytosol)
   Genes: AWM73_RS05195

2. Anthranilate phosphoribosyltransferase, EC 2.4.2.18
   Anthranilate + 5-Phospho-alpha-D-ribose 1-diphosphate → Diphosphate + N-(5-Phospho-D-ribosyl)anthranilate  (cytosol)
   Genes: trpD

3. Phosphoribosylanthranilate isomerase (irreversible), EC 5.3.1.24
   N-(5-Phospho-D-ribosyl)anthranilate → 1-(2-Carboxyphenylamino)-1-deoxy-D-ribulose 5-phosphate  (cytosol)
   Genes: AWM73_RS00625

4. Indole-3-glycerol-phosphate synthase, EC 4.1.1.48
   1-(2-Carboxyphenylamino)-1-deoxy-D-ribulose 5-phosphate + H+ → C'-(3-Indolyl)-glycerol 3-phosphate + CO2 + H2O  (cytosol)
   Genes: trpC

5. Tryptophan synthase (indoleglycerol phosphate), EC 4.2.1.20
   C'-(3-Indolyl)-glycerol 3-phosphate + L-Serine → Glyceraldehyde 3-phosphate + H2O + L-Tryptophan  (cytosol)
   Genes: trpA and trpB

6. Tryptophan synthase (indoleglycerol phosphate), EC 4.2.1.20
   C'-(3-Indolyl)-glycerol 3-phosphate → Glyceraldehyde 3-phosphate + Indole  (cytosol)
   Genes: trpA

7. Tryptophan synthase (indole), EC 4.2.1.20
   Indole + L-Serine → H2O + L-Tryptophan  (cytosol)
   Genes: trpB

8. Phenylalanine transaminase, EC 2.6.1.9
   2-Oxoglutarate + L-Phenylalanine ⇌ L-Glutamate + Phenylpyruvate  (cytosol)
   Genes: AWM73_RS01490 or pdxR

9. Tyrosine transaminase, EC 2.6.1.1, 2.6.1.5, 2.6.1.57
   2-Oxoglutarate + L-Tyrosine ⇌ 3-(4-Hydroxyphenyl)pyruvate + L-Glutamate  (cytosol)
   Genes: AWM73_RS01490 or pdxR

10. Indolepyruvate ferredoxin oxidoreductase (phenylpyvurate)
   CoA + Phenylpyruvate + Ferredoxin (oxidized form 4:2) ⇌ CO2 + H+ + Phenylacetyl-CoA + Ferredoxin (reduced form 4:2)  (cytosol)

11. 3-deoxy-D-arabino-heptulosonate 7-phosphate synthetase, EC 2.5.1.54
   D-Erythrose 4-phosphate + H2O + Phosphoenolpyruvate → 2-Dehydro-3-deoxy-D-arabino-heptonate 7-phosphate + Phosphate  (cytosol)

12. 3-dehydroquinate synthase, EC 4.2.3.4
   2-Dehydro-3-deoxy-D-arabino-heptonate 7-phosphate → 3-Dehydroquinate + Phosphate  (cytosol)

13. 3-dehydroquinate dehydratase, irreversible, EC 4.2.1.10
   3-Dehydroquinate → 3-Dehydroshikimate + H2O  (cytosol)
   Genes: aroD

14. Shikimate dehydrogenase, EC 1.1.1.282
   3-Dehydroshikimate + H+ + NADPH ⇌ NADP+ + Shikimate  (cytosol)
   Genes: aroE

Subsystem: Tyrosine, Tryptophan, and Phenylalanine Metabolism